Organism: Sus scrofa

Receptors in cell-cell communication lists:
- ADAM22: listed by ConnectomeDB2025; inferred from the human pair; PMID 20220021
- ADAM23: listed by ConnectomeDB2025; inferred from the human pair; PMID 20220021, 22405860, 38194969

Ligand: LGI3